Pathway: Carbon fixation pathways in prokaryotes - Annamia dubia NIES-4383
KEGG pathway adq00720
Organism: Annamia dubia NIES-4383
Derived from the reference map by orthology, which does not show that the pathway is active here.
Only part of this genome's gene assignments is listed here.
Class: Metabolism > Energy metabolism

Carbon fixation is an important pathway for autotrophs living in various environments. Plants and cyanobacteria fix CO2 as organic compounds using solar energy mainly by the reductive pentose phosphate cycle (also called Calvin cycle, Calvin-Benson cycle, or Calvin-Benson-Bassham cycle). There are, at least, five additional carbon fixation pathways known to exist in autotrophic bacteria and archaea, which differ in reducing compounds, energy source, and oxygen sensitivity of enzymes. (i) The reductive citric acid cycle (Arnon-Buchanan cycle) is found in microaerophiles and anaerobes, such as green sulfur bacteria. In one complete turn of this cycle, four molecules of CO2 are fixed by the enzymes that are sensitive to oxygen, resulting in the production of one molecule of oxaloacetate, which is itself an intermediate of the cycle. (ii) The reductive acetyl-CoA pathway (Wood-Ljungdahl pathway) is found in strictly anaerobic bacteria and archaea (Proteobacteria, Planctomycetes, Spirochaetes, and Euryarchaeota), some of which are methane-forming. A bifunctional enzyme, carbon monoxide dehydrogenase/acetyl-CoA synthase, catalyzes the reactions from CO2 to CO and from CO2 to a methyl group, and then to generate acetyl-CoA. (iii) The 3-hydroxypropionate bicycle is found in some green non-sulphur bacteria of the family Chloroflexaceae. In one complete turn of this bicycle, three molecules of bicarbonate are converted into one molecule of pyruvate. In addition, this bicycle provides the secondary benefit of useful intermediates for biosynthesis: acetyl-CoA, glyoxylate, and succinyl-CoA. (iv) The hydroxypropionate-hydroxybutyrate cycle is found in aerobic Crenarchaeota, Acidianus, Metallosphaera, and Sulfolobales. Some of the intermediates and the carboxylation reactions are the same as in the 3-hydroxypropionate bicycle. One complete turn of this cycle generates two molecules of acetyl-CoA, one of which is reutilized in the the cycle and the other is removed for cell material biosynthesis. (v) The dicarboxylate-hydroxybutyrate cycle was named after its intermediates: succinate (a kind of dicarboxylate) and hydroxybutyrate. This cycle has been found only in Ignicoccus hospitals, a strictly anaerobic hyperthermophilic archaea. Recent genome study suggests that this cycle may exist in Desulfurococcales (to which Ignicoccus belongs) and Thermoproteales (a taxon close to the origin of archaea). The first half of the cycle, from acetyl-CoA to succinate-CoA, corresponds to the reductive citric acid cycle and the latter half of the cycle, from succinate-CoA to two molecules of acetyl-CoA, corresponds to the hydroxypropionate-hydroxybutyrate cycle.

## Reactions
- Acetyl-CoA => Malonyl-CoA. ATP + Acetyl-CoA + HCO3- <=> ADP + Orthophosphate + Malonyl-CoA (R00742, EC 6.4.1.2). Catalysed by acetyl-CoA carboxylase, biotin carboxylase subunit: accC (Anndu_23410).
- 2-Oxoglutarate => Isocitrate. Isocitrate + NADP+ <=> 2-Oxoglutarate + CO2 + NADPH + H+ (R00267, EC 1.1.1.42). Catalysed by isocitrate dehydrogenase: icd (Anndu_20810).
- Acetate => Acetyl-CoA. ATP + Acetate + CoA <=> AMP + Diphosphate + Acetyl-CoA (R00235, EC 6.2.1.1). Catalysed by acetyl-CoA synthetase: acsA (Anndu_10330).
